Organism: Streptomyces lasalocidi. Proteins placed by automatic annotation (unreviewed entries).

Sub-pathway: (S)-ureidoglycolate from allantoate (aminidohydrolase route)
Step 1 of 1: allantoicase (EC 3.5.3.4). Genes: alc (E4U91_27850, A0A4U5WRZ4)
  allantoate + H2O = (S)-ureidoglycolate + urea [RHEA:11016]

Pathway: (S)-allantoin degradation (nitrogen metabolism) in Streptomyces lasalocidi.
